Organism: Caballeronia hypogeia. Proteins placed by automatic annotation (unreviewed entries).

Sub-pathway: 5-aminolevulinate from L-glutamyl-tRNA(Glu)
Step 1 of 2: glutamyl-tRNA reductase (EC 1.2.1.70). Genes: hemA (AWB79_07069, A0A158DHY2)
  (S)-4-amino-5-oxopentanoate + tRNA(Glu) + NADP(+) = L-glutamyl-tRNA(Glu) + NADPH + H(+) [RHEA:12344]
Step 2 of 2: glutamate-1-semialdehyde 2,1-aminomutase (EC 5.4.3.8). Genes: hemL (AWB79_01546, A0A157ZXC0)
  (S)-4-amino-5-oxopentanoate = 5-aminolevulinate [RHEA:14265]

Sub-pathway: coproporphyrinogen-III from 5-aminolevulinate
Step 1 of 4: porphobilinogen synthase (EC 4.2.1.24). Genes: AWB79_05881 (A0A158CS21)
  2 5-aminolevulinate = porphobilinogen + 2 H2O + H(+) [RHEA:24064]
Step 2 of 4: hydroxymethylbilane synthase (EC 2.5.1.61). Genes: hemC (AWB79_01637, A0A157ZYJ2)
  4 porphobilinogen + H2O = hydroxymethylbilane + 4 NH4(+) [RHEA:13185]
Step 4 of 4: uroporphyrinogen decarboxylase (EC 4.1.1.37). Genes: hemE (AWB79_00616, A0A157ZAY5)
  uroporphyrinogen III + 4 H(+) = coproporphyrinogen III + 4 CO2 [RHEA:19865]

Sub-pathway: protoporphyrinogen-IX from coproporphyrinogen-III (AdoMet route)
Step 1 of 1: coproporphyrinogen dehydrogenase (EC 1.3.98.3). Genes: AWB79_01566 (A0A157ZXZ9)
  coproporphyrinogen III + 2 S-adenosyl-L-methionine = protoporphyrinogen IX + 2 5'-deoxyadenosine + 2 L-methionine + 2 CO2 [RHEA:15425]

Sub-pathway: protoporphyrinogen-IX from coproporphyrinogen-III (O2 route)
Step 1 of 1: coproporphyrinogen oxidase (EC 1.3.3.3). Genes: hemF (AWB79_01412, A0A157ZUW9)
  coproporphyrinogen III + O2 + 2 H(+) = protoporphyrinogen IX + 2 CO2 + 2 H2O [RHEA:18257]

Sub-pathway: protoporphyrin-IX from protoporphyrinogen-IX
Step 1 of 1. Genes: AWB79_05722 (A0A158CNU0)
  protoporphyrinogen IX + 3 A = protoporphyrin IX + 3 AH2 [RHEA:62000]

Pathway: protoporphyrin-IX biosynthesis (porphyrin-containing compound metabolism) in Caballeronia hypogeia.
